Organism: Arachis ipaensis

Inferred computationally, by protein orthology, from the curated rice pathway; names of forms and residue numbers follow that pathway's proteins.

Steps in order:

(1) Arginine decarboxylase
L-Arg → CO2 + AGM
Takes place in: cytosol
Catalysed by: Araip.AP8LU, arginine decarboxylase activity (EC 4.1.1.19)
Where:
  L-Arg = L-argininium(1+)
  AGM = agmatinium(2+)
Next: step 2

(2) Agmatine deiminase
AGM + H2O → NH3 + N-Carbamoylputrescine
Takes place in: cytosol
Catalysed by: Homologues of agmatine deiminase (LOC_OS04G39210.1), agmatine deiminase activity (EC 3.5.3.12)
Where:
  Homologues of agmatine deiminase (LOC_OS04G39210.1) = any of Araip.47BGG, Araip.050BY, Araip.8G10D
Next: step 3

(3) N-carbamoylputrescine amidase
N-Carbamoylputrescine + H2O → Putrescine + CO2 + NH3
Takes place in: cytosol
Catalysed by: Araip.RMP9J, N-carbamoylputrescine amidase activity (EC 3.5.1.53)
Where:
  Putrescine = 1,4-butanediammonium
Leads on, in another pathway, to: Spermidine synthase

Members (5): Araip.050BY, Araip.47BGG, Araip.8G10D, Araip.AP8LU, Araip.RMP9J

Pathway: Putrescine biosynthesis II
Plant Reactome R-AIP-1119304; GO: obsolete putrescine biosynthetic process from arginine (GO:0033388)

Parent pathway: Amine and polyamine biosynthesis